A KEGG organism pathway
Organism: Apium graveolens (celery) (Eukaryotes > Plants > Eudicots > Parsley family)
The steps and any description are KEGG's general ones. This genome's genes are matched to them by orthology.
Only part of this genome's gene assignments is listed here.

Reactions
Aminoimidazole ribotide => 4-Amino-2-methyl-5-(phosphooxymethyl)pyrimidine. Aminoimidazole ribotide + S-Adenosyl-L-methionine <=> 4-Amino-2-methyl-5-(phosphooxymethyl)pyrimidine + 5'-Deoxyadenosine + L-Methionine + Formate + CO (R03472, EC 4.1.99.17). Catalysed by phosphomethylpyrimidine synthase: 141697210.
Glycine + NAD+ => ADP-5-ethyl-4-methylthiazole-2-carboxylate. NAD+ + Glycine + [Protein]-L-cysteine <=> ADP-5-ethyl-4-methylthiazole-2-carboxylate + Nicotinamide + [Protein]-dehydroalanine + 3 H2O (R10685, EC 2.4.2.60). Catalysed by cysteine-dependent adenosine diphosphate thiazole synthase: 141721278.
Thiamin monophosphate => Thiamine. Thiamin monophosphate + H2O <=> Thiamine + Orthophosphate (R02135, EC 3.1.3.100). Catalysed by ribosome biogenesis GTPase / thiamine phosphate phosphatase: 141671667; thiamine phosphate phosphatase / amino-HMP aminohydrolase: 141683663.
5-(2-Hydroxyethyl)-4-methylthiazole => 4-Methyl-5-(2-phosphooxyethyl)thiazole. ATP + 5-(2-Hydroxyethyl)-4-methylthiazole <=> ADP + 4-Methyl-5-(2-phosphooxyethyl)thiazole (R04448, EC 2.7.1.50). Catalysed by hydroxyethylthiazole kinase: 141659369.
Thiamin diphosphate => Thiamin monophosphate. Thiamin diphosphate + H2O <=> Thiamin monophosphate + Orthophosphate (R00615, EC 3.6.1.-). Catalysed by ribosome biogenesis GTPase / thiamine phosphate phosphatase: 141671667.
4-Amino-5-aminomethyl-2-methylpyrimidine => 4-Amino-5-hydroxymethyl-2-methylpyrimidine. 4-Amino-5-aminomethyl-2-methylpyrimidine + H2O <=> 4-Amino-5-hydroxymethyl-2-methylpyrimidine + Ammonia (R09993, EC 3.5.99.-). Catalysed by thiamine phosphate phosphatase / amino-HMP aminohydrolase: 141683663.
[Enzyme]-cysteine + L-Cysteine => [Enzyme]-S-sulfanylcysteine. [Enzyme]-cysteine + L-Cysteine <=> [Enzyme]-S-sulfanylcysteine + L-Alanine (R07460, EC 2.8.1.7). Catalysed by cysteine desulfurase: 141719657.

The pathway described above: Thiamine metabolism - Apium graveolens (celery)
KEGG pathway agrv00730
Class: Metabolism > Metabolism of cofactors and vitamins

Modules complete in this genome
Thiamine salvage pathway, HMP/HET => TMP (M00899)
